Pyridoxal 5'-phosphate biosynthesis in Millerozyma farinosa CBS 7064

Class: Cofactor biosynthesis. Proteins placed by automatic annotation (unreviewed entries).

Member: pyridoxal 5'-phosphate synthase (glutamine hydrolyzing) (EC 4.3.3.6). Genes: Piso0_001170 (GNLVRS01_PISO0C12432g, G8YPF9)
  aldehydo-D-ribose 5-phosphate + D-glyceraldehyde 3-phosphate + L-glutamine = pyridoxal 5'-phosphate + L-glutamate + phosphate + 3 H2O + H(+) [RHEA:31507]
